# LOC103654664
Organism: Zea mays

Receptors in cell-cell communication lists:
A0A3L6ERA0: listed by PlantPhoneDB; from orthologs
LOC103626154: listed by PlantPhoneDB; from orthologs